Bile acid and bile salt metabolism

Organism: Dictyostelium discoideum
Source: Reactome R-DDI-194068; GO: bile acid metabolic process (GO:0008206)

Inferred computationally, by protein orthology, from the curated human pathway; names of forms and residue numbers follow that pathway's proteins.

Part of: Metabolism of steroids
Child pathways:
- Synthesis of bile acids and bile salts
- Recycling of bile acids and salts

PMID: 11969205, 12543708, 14699511, 12663868

Members (sub-pathways included) (28): DDB_G0268562, DDB_G0269788, DDB_G0270946, DDB_G0279611, abcB2, abcB3, abcB6, abcB7, abcC8, abcH4, acox1, alrA, alrB, alrC, mfeB, osbA, osbB, osbC, osbD, osbE, osbF, osbG, osbJ, osbL, tagA, tagB, tagC, tagD